EMBL GEMs Pseudoruegeria marinistellae SF 16: genome-scale metabolic model of Pseudoruegeria marinistellae SF 16
Built automatically with CarveMe from the RefSeq genome (Machado et al. 2018, PMID 30192979).

The model has 1909 reactions, 1332 metabolites and 1069 genes. Metabolites by compartment: cytosol 934, periplasm 213, extracellular space 185.
The model file names no subsystems; reactions are grouped by the subsystem or pathway that their identifiers have in BiGG, VMH, KEGG or MetaCyc, so a group may be only a fragment of its pathway.

Subsystems (reactions, genes):
- Exchange and demand reactions: 186, 0
- Cofactor and Prosthetic Group Biosynthesis: 137, 125
- Transport, Inner Membrane: 135, 110
- Alternate Carbon Metabolism: 134, 138
- Glycerophospholipid metabolism: 132, 19
- Cell Envelope Biosynthesis: 123, 44
- Nucleotide Salvage Pathway: 98, 51
- Transport, Outer Membrane Porin: 85, 4
- Transport: 83, 110
- Membrane Lipid Metabolism: 59, 33
- Inorganic Ion Transport and Metabolism: 34, 26
- Arginine and proline metabolism: 31, 32
- Murein Recycling: 29, 22
- Transport, extracellular: 24, 20
- Oxidative Phosphorylation: 24, 26
- Transport, Outer Membrane: 23, 7
- Aromatic Compounds Degradation, B Ketoadipate pathway: 21, 17
- Tyrosine, Tryptophan, and Phenylalanine Metabolism: 21, 29
- Purine and Pyrimidine Biosynthesis: 20, 20
- Glycolysis / Gluconeogenesis: 20, 33
- PHAs Metabolism: 18, 2
- Valine, leucine, and isoleucine metabolism: 18, 18
- Reactions with no subsystem: 18, 13
- Lysine metabolism: 16, 11
- Nitrogen metabolism: 16, 25
- Methionine Metabolism: 15, 12
- Folate Metabolism: 15, 16
- Lipopolysaccharide Biosynthesis / Recycling: 15, 13
- Pyruvate metabolism: 13, 15
- Cysteine Metabolism: 13, 23
- Carbohydrates and related molecules: 13, 14
- Threonine and Lysine Metabolism: 13, 15
- Pentose phosphate pathway: 13, 15
- Histidine metabolism: 12, 14
- Aromatic Compound degradation: 11, 3
- Murein Biosynthesis: 11, 10
- Citric Acid Cycle: 9, 15
- Membrane Metabolism: 9, 1
- Glycine and Serine Metabolism: 9, 16
- 4 hydroxyphenylacetate catabolism: 8, 12
- Amino acids and related molecules: 8, 8
- Nucleotides and nucleic acids: 7, 6
- Tyrosine metabolism: 6, 9
- Lipids: 6, 3
- Anaplerotic Reactions: 6, 9
- Butanoate metabolism: 5, 4
- Alanine and Aspartate Metabolism: 5, 11
- Sulfur metabolism: 5, 4
- Methylglyoxal Metabolism: 5, 8
- Energy Metabolism: 5, 7
- NAD Metabolism: 5, 4
- Vitamins and Cofactor Biosynthesis: 4, 4
- Nucleotides: 4, 2
- Valine, leucine and isoleucine degradation: 4, 2
- Fatty acid synthesis: 4, 2
- Fructose and mannose metabolism: 4, 5
- Phosphate and sulfur: 4, 1
- Central Metabolism: 4, 8
- Glutamate metabolism: 4, 9
- Glycine, serine, alanine, and threonine metabolism: 4, 4
- Glycolysis: 3, 2
- Aromatic Acid Breakdown: 3, 4
- Fatty Acid Degradation: 3, 3
- TCA cycle: 3, 6
- Glycerolipid metabolism: 3, 6
- Redox Metabolism: 3, 3
- Glycine, serine and threonine metabolism: 3, 4
- Putative Transporters: 3, 0
- Pyrimidine catabolism: 3, 2
- Polyprenyl Metabolism: 3, 2
- Fatty acid activation: 3, 4
- Galactose metabolism: 3, 1
- Pyrimidine metabolism: 3, 2
- Mannan Metabolism: 3, 1
- Phenylalanine metabolism: 3, 6
- Pentose and glucuronate interconversions: 3, 2
- Coenzymes and prosthetic groups: 3, 2
- Propanoate metabolism: 2, 3
- Nucleotide Metabolism: 2, 2
- Amino Acid Metabolism: 2, 3
- Alternate Carbon and Nitrogen source, Amines and Polyamines Metabolism: 2, 2
- Starch and sucrose metabolism: 2, 2
- Aromatic Compounds Degradation, Toluene Pathway: 2, 2
- Fatty Acid Metabolism: 2, 0
- Folate biosynthesis: 2, 2
- Riboflavin metabolism: 2, 3
- Glucan Metabolism: 2, 1
- Glyoxylate and dicarboxylate metabolism: 2, 5
- Glyoxylate Metabolism: 2, 3
- Mannitol Metabolism: 2, 1
- Biomass and maintenance functions: 2, 3
- Gluconeogenesis: 2, 2
- Respiration: 2, 2
- ATP-driven transport: 2, 8
- Glycogen and sucrose metabolism: 2, 1
- Xylan Metabolism: 2, 1
- Benzoate degradation: 1, 2
- Urea cycle and metabolism of amino groups: 1, 1
- Purine metabolism (De novo): 1, 2
- Stickland Reaction: 1, 1
- Other Amino Acid Metabolism: 1, 3
- Other function: 1, 1
- Phenylacetyl-CoA pathway: 1, 3
- Methane metabolism: 1, 3
- Wood Ljungadhl Pathway: 1, 1
- Iron uptake and metabolism: 1, 2
- Membrane bioenergetics: 1, 0
- Photosynthesis: 1, 0
- One carbon pool by folate: 1, 1
- Calvin cycle/Pentose phosphate pathway: 1, 0
- Purine metabolism: 1, 1
- Glutathione metabolism: 1, 1
- Terpenoid backbone biosynthesis: 1, 2
- Citrate cycle (TCA cycle): 1, 1
- Fatty acid elongation: 1, 2
- Channel-type facilitator: 1, 4
- Laminarine Metabolism: 1, 1
- Inositol phosphate metabolism: 1, 0
- 1 2 Propanediol Catabolism: 1, 1
- Inositol Metabolism: 1, 1
- Other: 1, 0
- Photorespiration/Glyoxylate Degredation: 1, 1
- Vitamin B6 metabolism: 1, 1
- Pyridoxine Metabolism: 1, 1
- Secondary transporters: 1, 0
- Alanine, aspartate and glutamate metabolism: 1, 1
- Oxidoreduction of electron transfer metabolites: 1, 1
- SUCC transport: 1, 1
- Cofactor and Prosthetic Group Metabolism: 1, 3
- Thiamine metabolism: 1, 1
- Tryptophan metabolism: 1, 4
- UREA CYCLE: 1, 7
- Transport, ABC system: 1, 5

Biomass reaction Biomass reaction: 0.000215957 10-Formyltetrahydrofolate + 0.497466 L-Alanine + 0.000215957 S-Adenosyl-L-methionine + 0.286451 L-Arginine + 0.233442 L-Asparagine + 0.233442 L-Aspartate + 52.4155 ATP + 0.00504062 Calcium + 0.00504062 Chloride + 0.000557809 Coenzyme A + 9.68419e-05 Co2+ + 0.129292 CTP + 0.000686609 Cu2+ + 0.0886878 L-Cysteine + 0.0253397 DATP + 0.0261638 DCTP + 0.0261638 DGTP + 0.0253397 DTTP + 0.000215957 Flavin adenine dinucleotide oxidized + 0.00650293 Fe2+ + 0.00756142 Fe3+ + 0.254849 L-Glutamine + 0.254849 L-Glutamate + 0.59329 Glycine + 0.208303 GTP + 47.0666 H2O + 0.0917461 L-Histidine + 0.281354 L-Isoleucine + 0.189029 Potassium + 0.436303 L-Leucine + 0.332324 L-Lysine + 0.148832 L-Methionine + 0.00840103 Magnesium + 0.000215957 5,10-Methylenetetrahydrofolate + 0.000669178 Mn2+ + 9.68419e-05 Menaquinol 8 + 0.00177318 Nicotinamide adenine dinucleotide + 0.000432883 Nicotinamide adenine dinucleotide phosphate + 0.179414 L-Phenylalanine + 0.214074 L-Proline + 0.000215957 Pyridoxal 5'-phosphate + 0.000215957 Riboflavin + 0.208977 L-Serine + 0.004201 Sulfate + 0.000215957 5,6,7,8-Tetrahydrofolate + 0.000215957 Thiamine diphosphate + 0.245675 L-Threonine + 0.0550478 L-Tryptophan + 0.133541 L-Tyrosine + 0.0968419 Undecaprenyl-diphospho-N-acetylmuramoyl-(N-acetylglucosamine)-L-ala-D-glu-meso-2,6-diaminopimeloyl-D-ala-D-ala + 0.139553 UTP + 0.409798 L-Valine + 0.000330231 Zinc => 52.2462 ADP + 52.2462 H+ + 52.242 Phosphate + 0.749462 Diphosphate